# Protein homeostasis > ubiquitin-proteasome system > membrane-associated protein degradation > ER-associated protein degradation (ERAD) > HRD1 E3 ubiquitin ligase complex

Organism: Elaeis guineensis
Source: MapMan bin assignment (PLAZA 5.0)

Protein homeostasis > ubiquitin-proteasome system > membrane-associated protein degradation > ER-associated protein degradation (ERAD) > HRD1 E3 ubiquitin ligase complex > E3 ubiquitin ligase component HRD1 (1):
p5.00_sc00089_p0013

Protein homeostasis > ubiquitin-proteasome system > membrane-associated protein degradation > ER-associated protein degradation (ERAD) > HRD1 E3 ubiquitin ligase complex > E2 ubiquitin-conjugating component Ubc7/13/14 (5):
p5.00_sc00383_p0012, p5.00_sc04420_p0001, p5.00_sc00003_p0057, p5.00_sc00069_p0095, p5.00_sc00099_p0067

Protein homeostasis > ubiquitin-proteasome system > membrane-associated protein degradation > ER-associated protein degradation (ERAD) > HRD1 E3 ubiquitin ligase complex > adaptor protein component HRD3 (2):
- p5.00_sc00001_p0613
- p5.00_sc00058_p0104

Protein homeostasis > ubiquitin-proteasome system > membrane-associated protein degradation > ER-associated protein degradation (ERAD) > HRD1 E3 ubiquitin ligase complex > substrate recruitment component OS9 (1):
- p5.00_sc00037_p0041

Protein homeostasis > ubiquitin-proteasome system > membrane-associated protein degradation > ER-associated protein degradation (ERAD) > HRD1 E3 ubiquitin ligase complex > associated plant-specific component EBS7 (1):
p5.00_sc00005_p0258

Protein homeostasis > ubiquitin-proteasome system > membrane-associated protein degradation > ER-associated protein degradation (ERAD) > HRD1 E3 ubiquitin ligase complex > associated plant-specific component PAWH (1):
p5.00_sc00217_p0014

Identifier: 19.2.4.2.1
Parent bin: Protein homeostasis > ubiquitin-proteasome system > membrane-associated protein degradation > ER-associated protein degradation (ERAD)
Child terms with annotated genes: Protein homeostasis > ubiquitin-proteasome system > membrane-associated protein degradation > ER-associated protein degradation (ERAD) > HRD1 E3 ubiquitin ligase complex > E3 ubiquitin ligase component HRD1 (1); Protein homeostasis > ubiquitin-proteasome system > membrane-associated protein degradation > ER-associated protein degradation (ERAD) > HRD1 E3 ubiquitin ligase complex > E2 ubiquitin-conjugating component Ubc7/13/14 (5); Protein homeostasis > ubiquitin-proteasome system > membrane-associated protein degradation > ER-associated protein degradation (ERAD) > HRD1 E3 ubiquitin ligase complex > adaptor protein component HRD3 (2); Protein homeostasis > ubiquitin-proteasome system > membrane-associated protein degradation > ER-associated protein degradation (ERAD) > HRD1 E3 ubiquitin ligase complex > substrate recruitment component OS9 (1); Protein homeostasis > ubiquitin-proteasome system > membrane-associated protein degradation > ER-associated protein degradation (ERAD) > HRD1 E3 ubiquitin ligase complex > associated plant-specific component EBS7 (1); Protein homeostasis > ubiquitin-proteasome system > membrane-associated protein degradation > ER-associated protein degradation (ERAD) > HRD1 E3 ubiquitin ligase complex > associated plant-specific component PAWH (1)
